Organism: Canis lupus familiaris
Source: Rat Genome Database Pathway Ontology annotations
Evidence codes: ISO sequence orthology

Genes annotated directly: ISO from SMPDB (23):
- PIKFYVE (phosphoinositide kinase, FYVE-type zinc finger containing)
- BECN1 (beclin 1)
- FIG4 (FIG4 phosphoinositide 5-phosphatase)
- PIK3C3 (phosphatidylinositol 3-kinase catalytic subunit type 3)
- ERBB2 (erb-b2 receptor tyrosine kinase 2)
- PIK3CA (phosphatidylinositol-4,5-bisphosphate 3-kinase catalytic subunit alpha)
- PIK3R4 (phosphoinositide-3-kinase regulatory subunit 4)
- PIP5K1A (phosphatidylinositol-4-phosphate 5-kinase type 1 alpha)
- PIK3CD (phosphatidylinositol-4,5-bisphosphate 3-kinase catalytic subunit delta)
- PLCB1 (phospholipase C beta 1)
- PIP4K2A (phosphatidylinositol-5-phosphate 4-kinase type 2 alpha)
- CDIPT (CDP-diacylglycerol--inositol 3-phosphatidyltransferase)
- PIK3R1 (phosphoinositide-3-kinase regulatory subunit 1)
- INPP4B (inositol polyphosphate-4-phosphatase type II B)
- VAC14 (VAC14 component of PIKFYVE complex)
- INPP5E (inositol polyphosphate-5-phosphatase E)
- PIK3C2A (phosphatidylinositol-4-phosphate 3-kinase catalytic subunit type 2 alpha)
- PTEN (phosphatase and tensin homolog)
- PI4KA (phosphatidylinositol 4-kinase alpha)
- SYNJ1 (synaptojanin 1)
- INPP5D (inositol polyphosphate-5-phosphatase D)
- EGFR (epidermal growth factor receptor)
- AMBRA1 (autophagy and beclin 1 regulator 1)

Pathway: phosphoinositide metabolic pathway
Reversible phosphorylation of phosphatidylinositol at the 3, 4, and/or 5 position of the inositol ring with one or more phosphate groups by the action of phosphatidylinositol kinases and phosphatases gives rise to several different phosphoinositides (PIs) whose various distribution is important to cellular membrane identity. PIs are involved in various transport and trafficking, signaling and metabolic pathways. As such, alteration of PIs metabolism is implicated in a wide range of human diseases.
Identifier: PW:0002418
Parent terms: is a phosphatidylinositol metabolic pathway
